One subsystem of phaeogem Hapterophycus canaliculatus MALE, a genome-scale metabolic model of Hapterophycus canaliculatus: 8 reactions and 32 genes.

reaction | equation | compartment | EC | gene rule | PMID
ATP: 4-(Cytidine 5'-diphospho)-2-C-methyl-D-erythritol | 4-(cytidine 5'-diphospho)-2-C-methyl-D-erythritol + ATP -> H+ + 2-phospho-4-(cytidine 5'-diphospho)-2-C-methyl-D-erythritol + ADP | cytosol | - | H_canaliculatus_M_contigs12943_1_1 | -
2-Phospho-4-(cytidine 5'-diphospho)-2-C-methyl-D-erythritol | 2-phospho-4-(cytidine 5'-diphospho)-2-C-methyl-D-erythritol -> 2-C-methyl-D-erythritol-2,4-cyclodiphosphate + CMP | cytosol | - | H_canaliculatus_M_contigs14791_1_1 | -
(E)-4-hydroxy-3-methylbut-2-en-1-yl-diphosphate:oxidized ferredoxin oxidoreductase | 2-C-methyl-D-erythritol-2,4-cyclodiphosphate + 2 a reduced ferredoxin [iron-sulfur] cluster + H+ -> (E)-4-hydroxy-3-methylbut-2-en-1-yl diphosphate + 2 an oxidized ferredoxin [iron-sulfur] cluster + H2O | cytosol | - | (H_canaliculatus_M_contigs869_6_1 and H_canaliculatus_M_contigs35045_1_1 and H_canaliculatus_M_contigs41930_1_1 and H_canaliculatus_M_contigs34586_1_1) or (H_canaliculatus_M_contigs11233_1_3) or (H_canaliculatus_M_contigs41930_1_1 and H_canaliculatus_M_contigs45044_1_1 and H_canaliculatus_M_contigs869_6_1 and H_canaliculatus_M_contigs34586_1_1 and H_canaliculatus_M_contigs35045_1_1) or (H_canaliculatus_M_contigs11233_1_3 and H_canaliculatus_M_contigs75471_1_1) or (H_canaliculatus_M_contigs35045_1_1 and H_canaliculatus_M_contigs34586_1_1 and H_canaliculatus_M_contigs41930_1_1) or (H_canaliculatus_M_contigs869_6_1) or (H_canaliculatus_M_contigs34586_1_1 and H_canaliculatus_M_contigs41930_1_1) or (H_canaliculatus_M_contigs45044_1_1) | -
isopentenyl-diphosphate:NAD(P)+ oxidoreductase | (E)-4-hydroxy-3-methylbut-2-en-1-yl diphosphate + 2 a reduced ferredoxin [iron-sulfur] cluster + 2 H+ -> 3-methylbut-3-en-1-yl diphosphate + 2 an oxidized ferredoxin [iron-sulfur] cluster + H2O | cytosol | - | (H_canaliculatus_M_contigs11233_1_3 and H_canaliculatus_M_contigs75471_1_1) or (H_canaliculatus_M_contigs65631_1_1 and H_canaliculatus_M_contigs54271_1_1) or (H_canaliculatus_M_contigs11233_1_3) or (H_canaliculatus_M_contigs25206_1_1) or (H_canaliculatus_M_contigs54271_1_1) or (H_canaliculatus_M_contigs75471_1_1) | -
Isopentenyl-diphosphate delta3-delta2-isomerase | 3-methylbut-3-en-1-yl diphosphate <-> prenyl diphosphate | cytosol | - | (H_canaliculatus_M_contigs64_1_2 and H_canaliculatus_M_contigs17940_1_1 and H_canaliculatus_M_contigs2653_4_1) or (H_canaliculatus_M_contigs19261_1_1) or (H_canaliculatus_M_contigs17940_1_1 and H_canaliculatus_M_contigs2653_4_1) or (H_canaliculatus_M_contigs47745_1_1) or (H_canaliculatus_M_contigs22885_1_1) or (H_canaliculatus_M_contigs10433_1_1) or (H_canaliculatus_M_contigs47745_1_1 and H_canaliculatus_M_contigs47105_1_1 and H_canaliculatus_M_contigs19261_1_1) or (H_canaliculatus_M_contigs47745_1_1 and H_canaliculatus_M_contigs19261_1_1) or (H_canaliculatus_M_contigs2653_4_1) or (H_canaliculatus_M_contigs47105_1_1) | -
dimethyallyl diphosphate:NADP+ oxidoreductase | (E)-4-hydroxy-3-methylbut-2-en-1-yl diphosphate + 2 a reduced ferredoxin [iron-sulfur] cluster + 2 H+ -> prenyl diphosphate + 2 an oxidized ferredoxin [iron-sulfur] cluster + H2O | cytosol | - | (H_canaliculatus_M_contigs11233_1_3 and H_canaliculatus_M_contigs75471_1_1) or (H_canaliculatus_M_contigs65631_1_1 and H_canaliculatus_M_contigs54271_1_1) or (H_canaliculatus_M_contigs11233_1_3) or (H_canaliculatus_M_contigs75471_1_1) or (H_canaliculatus_M_contigs54271_1_1) or (H_canaliculatus_M_contigs25206_1_1) | -
1-Deoxy-D-xylulose-5-phosphate isomeroreductase | 2-C-methyl-D-erythritol 4-phosphate + NADP+ <-> 1-deoxy-D-xylulose 5-phosphate + NADPH + H+ | cytosol | - | H_canaliculatus_M_contigs726_2_1 | -
1-Deoxy-D-xylulose-5-phosphate pyruvate-lyase (carboxylating) | H+ + pyruvate + D-glyceraldehyde 3-phosphate -> 1-deoxy-D-xylulose 5-phosphate + CO2 | cytosol | - | (H_canaliculatus_M_contigs12878_2_1 and H_canaliculatus_M_contigs28545_1_1) or (H_canaliculatus_M_contigs36483_1_1 and H_canaliculatus_M_contigs68181_1_1) or (H_canaliculatus_M_contigs44046_2_1 and H_canaliculatus_M_contigs36483_1_1 and H_canaliculatus_M_contigs68181_1_1 and H_canaliculatus_M_contigs6529_1_1 and H_canaliculatus_M_contigs11878_2_1 and H_canaliculatus_M_contigs70999_1_1 and H_canaliculatus_M_contigs50963_1_1) or (H_canaliculatus_M_contigs36483_1_1 and H_canaliculatus_M_contigs68181_1_1 and H_canaliculatus_M_contigs50963_1_1) or (H_canaliculatus_M_contigs70999_1_1 and H_canaliculatus_M_contigs11878_2_1) or (H_canaliculatus_M_contigs3504_1_3) or (H_canaliculatus_M_contigs6529_1_1) or (H_canaliculatus_M_contigs12878_2_1 and H_canaliculatus_M_contigs20303_1_2 and H_canaliculatus_M_contigs28545_1_1) or (H_canaliculatus_M_contigs50963_1_1) or (H_canaliculatus_M_contigs12878_2_1) | -

Genes: H_canaliculatus_M_contigs12943_1_1, H_canaliculatus_M_contigs726_2_1, H_canaliculatus_M_contigs12878_2_1, H_canaliculatus_M_contigs28545_1_1, H_canaliculatus_M_contigs36483_1_1, H_canaliculatus_M_contigs68181_1_1, H_canaliculatus_M_contigs44046_2_1, H_canaliculatus_M_contigs6529_1_1, H_canaliculatus_M_contigs11878_2_1, H_canaliculatus_M_contigs70999_1_1, H_canaliculatus_M_contigs50963_1_1, H_canaliculatus_M_contigs3504_1_3, H_canaliculatus_M_contigs20303_1_2, H_canaliculatus_M_contigs64_1_2, H_canaliculatus_M_contigs17940_1_1, H_canaliculatus_M_contigs2653_4_1, H_canaliculatus_M_contigs19261_1_1, H_canaliculatus_M_contigs47745_1_1, H_canaliculatus_M_contigs22885_1_1, H_canaliculatus_M_contigs10433_1_1, H_canaliculatus_M_contigs47105_1_1, H_canaliculatus_M_contigs11233_1_3, H_canaliculatus_M_contigs75471_1_1, H_canaliculatus_M_contigs65631_1_1, H_canaliculatus_M_contigs54271_1_1, H_canaliculatus_M_contigs25206_1_1, H_canaliculatus_M_contigs14791_1_1, H_canaliculatus_M_contigs869_6_1, H_canaliculatus_M_contigs35045_1_1, H_canaliculatus_M_contigs41930_1_1, H_canaliculatus_M_contigs34586_1_1, H_canaliculatus_M_contigs45044_1_1

Subsystem: methylerythritol phosphate pathway II